FMN biosynthesis in Kocuria rhizophila DC2201

Class: Cofactor biosynthesis. Proteins placed by automatic annotation (unreviewed entries).

Sub-pathway: FMN from riboflavin (ATP route)
Step 1 of 1: riboflavin kinase (EC 2.7.1.26); FAD synthase (EC 2.7.7.2). Genes: ribC (KRH_15990, B2GKI7)
  riboflavin + ATP = FMN + ADP + H(+) [RHEA:14357]
  FMN + ATP + H(+) = FAD + diphosphate [RHEA:17237]
